Oxidative phosphorylation - Leptospira santarosai
KEGG pathway lst00190
Organism: Leptospira santarosai (Prokaryotes > Bacteria > Spirochaetota > Leptospira)
Genes are placed on KEGG's reference pathway by orthology. The organism may not use every step.
Class: Metabolism > Energy metabolism

Reactions
* Succinate + Quinone => Fumarate + Hydroquinone. Quinone + Succinate <=> Hydroquinone + Fumarate (R02164, EC 1.3.5.1). Catalysed by succinate dehydrogenase flavoprotein subunit: sdhA (LSS_09928); succinate dehydrogenase iron-sulfur subunit: LSS_09933; succinate dehydrogenase cytochrome b subunit: LSS_09923.
* Ubiquinone + NADH + H+ => Ubiquinol + NAD+. Ubiquinone + NADH + H+ + 4 H+ <=> Ubiquinol + NAD+ + 4 H+ (R11945, EC 7.1.1.2). Catalysed by NADH-quinone oxidoreductase subunit A: LSS_04064; NADH-quinone oxidoreductase subunit B: LSS_04069; NADH-quinone oxidoreductase subunit C: LSS_04074; NADH-quinone oxidoreductase subunit D: LSS_04079; NADH-quinone oxidoreductase subunit E: LSS_04084; NADH-quinone oxidoreductase subunit F: LSS_04089; NADH-quinone oxidoreductase subunit G: LSS_06185; NADH-quinone oxidoreductase subunit H: LSS_04094; NADH-quinone oxidoreductase subunit I: LSS_06190; NADH-quinone oxidoreductase subunit J: LSS_04099; NADH-quinone oxidoreductase subunit K: LSS_04104; NADH-quinone oxidoreductase subunit L: LSS_04109; NADH-quinone oxidoreductase subunit M: LSS_04114; NADH-quinone oxidoreductase subunit N: LSS_04119.

Other genes on the map
* LSS_08499: FAD-dependent pyridine nucleotide-disulfide oxidoreductase [K03885; EC 1.6.5.9]
* LSS_08004: protoheme IX farnesyltransferase [K02257; EC 2.5.1.141]
* LSS_10168: caa(3)-type oxidase, subunit IV [K02277; EC 7.1.1.9]
* LSS_07969: cytochrome C oxidase subunit III [K02276; EC 7.1.1.9]
* LSS_07974: cytochrome C oxidase subunit I [K02274; EC 7.1.1.9]
* LSS_07979: cytochrome C oxidase subunit II [K02275; EC 7.1.1.9]
* LSS_07999: cytochrome oxidase assembly protein [K02259; EC 1.17.99.9]
* LSS_09748: cytochrome oxidase subunit I [K00404; EC 7.1.1.9]
* LSS_09753: cytochrome oxidase subunit II [K00405]
* LSS_09763: cytochrome C [K00406]
* LSS_19605: F0F1 ATP synthase subunit alpha [K02111; EC 7.1.2.2, 7.2.2.1]
* LSS_19615: F0F1 ATP synthase subunit beta [K02112; EC 7.1.2.2, 7.2.2.1]
* LSS_19610: F0F1 ATP synthase subunit gamma [K02115]
* LSS_19600: F0F1 ATP synthase subunit delta [K02113]
* atpC (LSS_19620): F0F1 ATP synthase subunit epsilon [K02114]
* LSS_19585: F0F1 ATP synthase subunit A [K02108]
* LSS_19595: F0F1 ATP synthase subunit B [K02109]
* LSS_19590: ATP synthase subunit C [K02110]
* LSS_10123: inorganic pyrophosphatase [K01507; EC 3.6.1.1]
* LSS_05363: polyphosphate kinase [K00937; EC 2.7.4.1]

Modules complete in this genome
* NADH:quinone oxidoreductase, prokaryotes (M00144)
* Cytochrome c oxidase, prokaryotes (M00155)
* F-type ATPase, prokaryotes and chloroplasts (M00157)
